Fatty acid beta-oxidation in Volvox carteri f. nagariensis

Class: Lipid metabolism. Proteins placed by automatic annotation (unreviewed entries).

Member: enoyl-CoA hydratase (EC 4.2.1.17); 3-hydroxybutyryl-CoA epimerase (EC 5.1.2.3); Delta(3)-Delta(2)-enoyl-CoA isomerase (EC 5.3.3.8). Genes: VOLCADRAFT_74021 (D8TRG5)
  a (3S)-3-hydroxyacyl-CoA = a (2E)-enoyl-CoA + H2O [RHEA:16105]
  a 4-saturated-(3S)-3-hydroxyacyl-CoA = a (3E)-enoyl-CoA + H2O [RHEA:20724]
  (3S)-3-hydroxybutanoyl-CoA = (3R)-3-hydroxybutanoyl-CoA [RHEA:21760]
  a (3E)-enoyl-CoA = a 4-saturated (2E)-enoyl-CoA [RHEA:45228]
  a (3Z)-enoyl-CoA = a 4-saturated (2E)-enoyl-CoA [RHEA:45900]
Other members. Genes: VOLCADRAFT_80880 (D8TUB4)
